MapMan bin: Chromatin organisation > post-translational histone modification > histone deacetylation
Species: Brassica rapa
Database: MapMan bin assignment (PLAZA 5.0)
Identifier: 12.3.2
Parent bin: Chromatin organisation > post-translational histone modification
Child terms with annotated genes: Chromatin organisation > post-translational histone modification > histone deacetylation > HD1 histone deacetylase family (33); Chromatin organisation > post-translational histone modification > histone deacetylation > HD2 histone deacetylase (7); Chromatin organisation > post-translational histone modification > histone deacetylation > SIRTUIN histone deacetylase (2)

Chromatin organisation > post-translational histone modification > histone deacetylation > HD1 histone deacetylase family (33):
BraA09t41319Z, BraA10t44878Z, BraA06t25022Z, BraA06t25265Z, BraA05t21952Z, BraA06t24659Z, BraA06t24661Z, BraA09t41933Z, BraA09t36593Z, BraA09t36371Z, BraA09t39994Z, BraA03t11727Z, BraA06t23924Z, BraA01t00463Z, BraA03t13976Z, BraA02t05257Z, BraA01t04659Z, BraA03t13797Z, BraA03t10012Z, BraA02t09080Z, BraA07t31218Z, BraA08t34920Z, BraA06t26580Z, BraA01t04514Z, BraA01t03017Z,
BraA06t25932Z, BraA07t30756Z, BraA07t31612Z, BraA05t19533Z, BraA03t09733Z, BraA06t25025Z, BraA09t36462Z, BraA02t07004Z

Chromatin organisation > post-translational histone modification > histone deacetylation > HD2 histone deacetylase (7):
- BraA02t05671Z
- BraA02t05677Z
- BraA10t45276Z
- BraA03t10390Z
- BraA10t43903Z
- BraA02t05679Z
- BraA04t17686Z

Chromatin organisation > post-translational histone modification > histone deacetylation > SIRTUIN histone deacetylase (2):
BraA02t04972Z, BraA03t10686Z
